methylglyoxal degradation VIII

Organism: Fragaria vesca subsp. Vesca
Source: Fvesca_vescaCyc enzyme list, placed on PMN pathways by enzyme name (computationally predicted pathway/genome database)

Reactions in order:
1. methylglyoxal + glutathione => (R)-S-lactoylglutathione (EC 4.4.1.5; GLYOXI-RXN)
   enzyme: glyoxalase I, encoded by FvH4_7g01840, FvH4_2g35710, FvH4_7g05680, FvH4_3g01920, FvH4_3g19740, FvH4_3g22990, FvH4_3g30960, FvH4_4g16340, FvH4_1g05730, FvH4_1g12090, FvH4_1g27590
2. (R)-S-lactoylglutathione + H2O => H+ + glutathione + (R)-lactate (EC 3.1.2.6; GLYOXII-RXN)
   enzyme: Hydroxyacylglutathione hydrolase, encoded by FvH4_7g26250, FvH4_3g41770
3. (R)-lactate + 2 oxidized c-type cytochrome => pyruvate + 2 reduced c-type cytochrome + 2 H+ (EC 1.1.2.4; D-LACTATE-DEHYDROGENASE-CYTOCHROME-RXN)
   enzyme: lactate dehydrogenase, encoded by FvH4_6g21120

Genes (14): FvH4_7g01840, FvH4_2g35710, FvH4_7g05680, FvH4_3g01920, FvH4_3g19740, FvH4_3g22990, FvH4_3g30960, FvH4_4g16340, FvH4_1g05730, FvH4_1g12090, FvH4_1g27590, FvH4_7g26250, FvH4_3g41770, FvH4_6g21120

Identifier: PWY-5386-1
Synonyms: glyoxalase pathway; methylglyoxal catabolism
Pathway class: Aldehyde Degradation; Methylglyoxal Detoxification
Evidence in the reference record: computational, experimental
References: PMID 8824231, 9261170

Summary (from the reference record of this pathway):
Methylglyoxal is toxic compound that is formed as a by-product of glycolysis from triose phosphates through the action of triose-phosphate isomerase. One route by which methylglyoxal can be catabolized is a glyoxalase system in which methylglyoxal is condensed with glutathione to give S-D-lactoylglutathione by the action of glyoxalase I (GLO1) [PMID 8824231], and the glutathione thiolester is then hydrolyzed to lactic acid and glutathione by glyoxalase II (GLO2 and GLO4) [PMID 9261170]. The GLO2 gene is expressed on both glucose and glycerol and the active Glo2p protein is localized in the cytoplasm. The GLO4 gene is only active on glycerol and the active Glo4p is localized in the mitochondrial matrix [PMID 9261170]. Deletion of either GLO1 or GLO2 and GLO4 results in increased sensitivity to exogenous methylglyoxal [PMID 8824231][PMID 9261170].
